MapMan bin: Photosynthesis > photophosphorylation > photosystem II > LHC-II complex
Species: Tarenaya hassleriana
Database: MapMan bin assignment (PLAZA 5.0)
Identifier: 1.1.1.1
Parent bin: Photosynthesis > photophosphorylation > photosystem II
Child terms with annotated genes: Photosynthesis > photophosphorylation > photosystem II > LHC-II complex > component LHCb1/2/3 (4); Photosynthesis > photophosphorylation > photosystem II > LHC-II complex > component LHCb4 (2); Photosynthesis > photophosphorylation > photosystem II > LHC-II complex > component LHCb5 (2); Photosynthesis > photophosphorylation > photosystem II > LHC-II complex > component LHCb6 (2); Photosynthesis > photophosphorylation > photosystem II > LHC-II complex > component LHCq (1)

Photosynthesis > photophosphorylation > photosystem II > LHC-II complex > component LHCb1/2/3 (4):
- THA.LOC104812662
- THA.LOC104826622
- THA.LOC104799908
- THA.LOC104820637

Photosynthesis > photophosphorylation > photosystem II > LHC-II complex > component LHCb4 (2):
THA.LOC104827056 THA.LOC104824589

Photosynthesis > photophosphorylation > photosystem II > LHC-II complex > component LHCb5 (2):
- THA.LOC104815606
- THA.LOC104806475

Photosynthesis > photophosphorylation > photosystem II > LHC-II complex > component LHCb6 (2):
- THA.LOC104812448
- THA.LOC104808189

Photosynthesis > photophosphorylation > photosystem II > LHC-II complex > component LHCq (1):
- THA.LOC104812020
